Tetrahydrofolate biosynthesis in Sugiyamaella lignohabitans

Class: Cofactor biosynthesis. Proteins placed by automatic annotation (unreviewed entries).

Sub-pathway: 4-aminobenzoate from chorismate
Step 1 of 2: aminodeoxychorismate synthase (EC 2.6.1.85). Genes: ABZ1 (AWJ20_1069, A0A161HJB5)
  chorismate + L-glutamine = 4-amino-4-deoxychorismate + L-glutamate [RHEA:11672]

Sub-pathway: 7,8-dihydrofolate from 2-amino-4-hydroxy-6-hydroxymethyl-7,8-dihydropteridine diphosphate and 4-aminobenzoate
Step 1 of 2: dihydropteroate synthase (EC 2.5.1.15); 2-amino-4-hydroxy-6-hydroxymethyldihydropteridine diphosphokinase (EC 2.7.6.3); dihydroneopterin aldolase (EC 4.1.2.25). Genes: FOL1 (AWJ20_43, A0A167CKP3)
  (7,8-dihydropterin-6-yl)methyl diphosphate + 4-aminobenzoate = 7,8-dihydropteroate + diphosphate [RHEA:19949]
  6-hydroxymethyl-7,8-dihydropterin + ATP = (7,8-dihydropterin-6-yl)methyl diphosphate + AMP + H(+) [RHEA:11412]
  7,8-dihydroneopterin = 6-hydroxymethyl-7,8-dihydropterin + glycolaldehyde [RHEA:10540]

Not placed at a step:
Other members. Genes: DFR1 (AWJ20_3172, A0A167FPM6)
